Organism: Staphylococcus aureus subsp. aureus NCTC 8325. Proteins placed by automatic annotation (unreviewed entries).

Sub-pathway: phosphatidylglycerol from CDP-diacylglycerol
Step 1 of 2: CDP-diacylglycerol--glycerol-3-phosphate 1-phosphatidyltransferase (EC 2.7.8.5). Genes: SAOUHSC_01260 (Q2FZ11)
  a CDP-1,2-diacyl-sn-glycerol + sn-glycerol 3-phosphate = a 1,2-diacyl-sn-glycero-3-phospho-(1'-sn-glycero-3'-phosphate) + CMP + H(+) [RHEA:12593]

Pathway: phosphatidylglycerol biosynthesis (phospholipid metabolism) in Staphylococcus aureus subsp. aureus NCTC 8325.
